NAD(+) biosynthesis in Mycobacterium novum

Class: Cofactor biosynthesis. Proteins placed by automatic annotation (unreviewed entries).

Sub-pathway: iminoaspartate from L-aspartate (oxidase route)
Step 1 of 1: L-aspartate oxidase (EC 1.4.3.16). Genes: nadB (MNVM_39000, A0A7I7JU06)
  L-aspartate + O2 = iminosuccinate + H2O2 [RHEA:25876]

Sub-pathway: nicotinate D-ribonucleotide from nicotinate
Step 1 of 1: nicotinate phosphoribosyltransferase (EC 6.3.4.21). Genes: pncB1 (MNVM_05190, A0A7I7JIZ1)
  5-phospho-alpha-D-ribose 1-diphosphate + nicotinate + ATP + H2O = nicotinate beta-D-ribonucleotide + ADP + phosphate + diphosphate [RHEA:36163]

Sub-pathway: quinolinate from iminoaspartate
Step 1 of 1: quinolinate synthase (EC 2.5.1.72). Genes: nadA (MNVM_38990, A0A7I7JTQ3)
  iminosuccinate + dihydroxyacetone phosphate = quinolinate + phosphate + 2 H2O + H(+) [RHEA:25888]

Sub-pathway: nicotinate D-ribonucleotide from quinolinate
Step 1 of 1: nicotinate-nucleotide diphosphorylase (carboxylating) (EC 2.4.2.19). Genes: nadC (MNVM_39010, A0A7I7JSN6)
  nicotinate beta-D-ribonucleotide + CO2 + diphosphate = quinolinate + 5-phospho-alpha-D-ribose 1-diphosphate + 2 H(+) [RHEA:12733]

Sub-pathway: deamido-NAD(+) from nicotinate D-ribonucleotide
Step 1 of 1: nicotinate-nucleotide adenylyltransferase (EC 2.7.7.18). Genes: nadD (MNVM_04050, A0A7I7JJA9)
  nicotinate beta-D-ribonucleotide + ATP + H(+) = deamido-NAD(+) + diphosphate [RHEA:22860]

Sub-pathway: NAD(+) from deamido-NAD(+) (L-Gln route)
Step 1 of 1: NAD(+) synthase (glutamine-hydrolyzing) (EC 6.3.5.1). Genes: nadE (MNVM_04160, A0A7I7JHD9)
  deamido-NAD(+) + L-glutamine + ATP + H2O = L-glutamate + AMP + diphosphate + NAD(+) + H(+) [RHEA:24384]
